Thiamine metabolism in Blautia wexlerae ERR1022425
Subsystem of AGORA2 Blautia wexlerae ERR1022425, a genome-scale metabolic model of Blautia wexlerae ERR1022425, version 2.01. It holds 10 reactions and 14 genes.

1. 4-amino-5-hydroxymethyl-2-methylpyrimidine synthetase (AHMMPS)
   5-amino-1-(5-phospho-D-ribosyl)imidazole + H2O → 4-Amino-5-hydroxymethyl-2-methylpyrimidine + glycolaldehyde + 0.5 O2 + phosphate  (cytosol)
   Genes: ERR1022425.contigs.RAST.CDS.2086

2. hydroxymethylpyrimidine kinase (ATP) (HMPK1), EC 2.7.1.49
   4-Amino-5-hydroxymethyl-2-methylpyrimidine + ATP → 4-Amino-2-methyl-5-phosphomethylpyrimidine + ADP + H+  (cytosol)
   Genes: ERR1022425.contigs.RAST.CDS.1745 or ERR1022425.contigs.RAST.CDS.2834

3. phosphomethylpyrimidine kinase (PMPK), EC 2.7.4.7
   4-Amino-2-methyl-5-phosphomethylpyrimidine + ATP → 2-Methyl-4-amino-5-hydroxymethylpyrimidine diphosphate + ADP  (cytosol)
   Genes: ERR1022425.contigs.RAST.CDS.1745 or ERR1022425.contigs.RAST.CDS.2834

4. thiamine-phosphate diphosphorylase (TMPPP), EC 2.5.1.3
   2-Methyl-4-amino-5-hydroxymethylpyrimidine diphosphate + 4-Methyl-5-(2-phosphoethyl)-thiazole + H+ → Diphosphate + Thiamin monophosphate  (cytosol)
   Genes: ERR1022425.contigs.RAST.CDS.2833 or ERR1022425.contigs.RAST.CDS.1744

5. thiamine-phosphate kinase (TMPK), EC 2.7.4.16
   ATP + Thiamin monophosphate → ADP + Thiamine diphosphate  (cytosol)
   Genes: ERR1022425.contigs.RAST.CDS.2980

6. 4-amino-2-methyl-5-phosphomethylpyrimidine synthetase (AMPMS2)
   5-amino-1-(5-phospho-D-ribosyl)imidazole + H2O + NAD+ → 4-Amino-2-methyl-5-phosphomethylpyrimidine + 2 Formate + 3 H+ + NADH  (cytosol)

7. thiazole phosphate synthesis (THZPSN)
   ATP + L-cysteine + 1-deoxy-D-xylulose 5-phosphate + L-tyrosine → 4-Hydroxy-benzyl alcohol + 4-Methyl-5-(2-phosphoethyl)-thiazole + L-alanine + AMP + CO2 + H2O + H+ + Diphosphate  (cytosol)
   Genes: unknown genes and (ERR1022425.contigs.RAST.CDS.4082 or ERR1022425.contigs.RAST.CDS.2665 or ERR1022425.contigs.RAST.CDS.2395) and ERR1022425.contigs.RAST.CDS.4739 and ERR1022425.contigs.RAST.CDS.54 and unknown gene

8. Thiamin Pyrophosphokinase (Ec 2.7.6.2) (TMDPK)
   ATP + Thiamin → AMP + H+ + Thiamine diphosphate  (cytosol)
   Genes: ERR1022425.contigs.RAST.CDS.3348

9. thiaminase (TMN), EC 3.5.99.2
   H2O + Thiamin → 4-Amino-5-hydroxymethyl-2-methylpyrimidine + 4-Methyl-5-(2-hydroxyethyl)-thiazole + H+  (cytosol)
   Genes: ERR1022425.contigs.RAST.CDS.2835

10. hydroxyethylthiazole kinase (HETZK), EC 2.7.1.50
   4-Methyl-5-(2-hydroxyethyl)-thiazole + ATP → 4-Methyl-5-(2-phosphoethyl)-thiazole + ADP + H+  (cytosol)
   Genes: ERR1022425.contigs.RAST.CDS.1408

Genes: ERR1022425.contigs.RAST.CDS.2086, ERR1022425.contigs.RAST.CDS.1408, ERR1022425.contigs.RAST.CDS.1745, ERR1022425.contigs.RAST.CDS.2834, ERR1022425.contigs.RAST.CDS.4082, ERR1022425.contigs.RAST.CDS.2665, ERR1022425.contigs.RAST.CDS.2395, ERR1022425.contigs.RAST.CDS.4739, ERR1022425.contigs.RAST.CDS.54, ERR1022425.contigs.RAST.CDS.3348, ERR1022425.contigs.RAST.CDS.2835, ERR1022425.contigs.RAST.CDS.2980, ERR1022425.contigs.RAST.CDS.2833, ERR1022425.contigs.RAST.CDS.1744